N-acetylmuramate degradation in Spirosoma rhododendri

Class: Amino-sugar metabolism. Proteins placed by automatic annotation (unreviewed entries).

Member: N-acetylmuramic acid 6-phosphate etherase (EC 4.2.1.126). Genes: murQ (HH216_06065, A0A7L5DQV3)
  N-acetyl-D-muramate 6-phosphate + H2O = N-acetyl-D-glucosamine 6-phosphate + (R)-lactate [RHEA:26410]
